# Nutrient uptake > metal homeostasis > iron > long-distance iron transport > ferric cation chelator protein (FPN)

Organism: Daucus carota
Source: MapMan bin assignment (PLAZA 5.0)

Genes assigned to this bin (1):
- DCAR_023991

Identifier: 25.4.2.5.2
Parent bin: Nutrient uptake > metal homeostasis > iron > long-distance iron transport
